A KEGG organism pathway
Organism: Anas platyrhynchos (mallard) (Eukaryotes > Animals > Birds > Anseriformes)
Projected from a reference pathway through KEGG orthologs, so not all of it need apply to this organism.

[Interactions and regulation (reference wiring, genes placed by orthology)]
BMP2 group (BMP2, BMP4, BMP6, 101796903 [BMP2], 106017909 [BMP2]) activates BMPR1A/BMPR1B/ACVR1.
BMPR1A/BMPR1B/ACVR1 activates SMAD1/SMAD5/SMAD9 by phosphorylation.
BMPR1A/BMPR1B/ACVR1 binds BMPR2/ACVR2A and the complex of HJV + NEO1.
INHBB activates BMPR1A/BMPR1B/ACVR1.
The complex of Fe3+ + TF activates TFRC.
Fe3+ binds TF.
NEO1 binds HJV.
RGMA/RGMB binds BMPR1A/BMPR1B/ACVR1.
SMAD1/SMAD5/SMAD9 activates SMAD4/119713770 [SMAD4].
GREM1/GREM2 inhibits BMP4 group (BMP2, BMP4, BMP5, BMP6, BMP7, BMP8A, GDF5, GDF6, GDF7, AMH, 101796903 [BMP2], 106017909 [BMP2]).
BMP4 group activates BMPR2.
NBL1 inhibits BMP4 group.
CHRD inhibits BMP4 group.
101796903 [BMP2] group (BMP2, BMP4, 101796903 [BMP2], 106017909 [BMP2]) activates BMPR1A/BMPR1B/ACVR1.
NOG/113845281 [NOG] inhibits BMP4 group.
BAMBI inhibits BMPR1A/BMPR1B/ACVR1.
The complex of SMAD4/119713770 [SMAD4] + SMAD1/SMAD5/SMAD9 induces expression of ID2/ID3/ID4.
MAPK1 inhibits SMAD1/SMAD5/SMAD9 and SMAD2/SMAD3/101803787 [SMAD2].
SMAD2/SMAD3/101803787 [SMAD2] activates SMAD4/119713770 [SMAD4].
TMEM53 inhibits SMAD1/SMAD5/SMAD9.
LEMD3 inhibits SMAD1/SMAD5/SMAD9 and SMAD2/SMAD3/101803787 [SMAD2].
THBS1 inhibits LTBP1.
LTBP1 inhibits TGFB2/TGFB3.
TGFB2/TGFB3 activates TGFBR2/101801641 [TGFBR2].
TGFBR2/101801641 [TGFBR2] activates RHOA and PPP2CB/PPP2CA.
PPP2CB/PPP2CA activates RPS6KB1/RPS6KB2 by dephosphorylation.
RHOA activates ROCK1.
DCN inhibits TGFB2/TGFB3.
IFNG indirectly activates SMAD6 group (SMAD6, SMAD7, 119713790 [SMAD6], 110352107 [SMAD7]).
SMAD6 group inhibits SMAD2/SMAD3/101803787 [SMAD2] and SMAD1/SMAD5/SMAD9.
SMAD6 group binds SMURF1/SMURF2.
SMURF1/SMURF2 inhibits the complex of TGFBR2/101801641 [TGFBR2] + TGFBR1/119716123 [TGFBR1].
BAMBI inhibits TGFBR1/119716123 [TGFBR1].
TGFBR1/119716123 [TGFBR1] activates SMAD2/SMAD3/101803787 [SMAD2] by phosphorylation.
ZFYVE16/ZFYVE9 dissociates from SMAD2/SMAD3/101803787 [SMAD2].
The complex of SMAD4/119713770 [SMAD4] + SMAD2/SMAD3/101803787 [SMAD2] activates the complex of TFDP1 + E2F4/E2F5 + RBL1.
The complex of TFDP1 + E2F4/E2F5 + RBL1 represses expression of MYC.
MYC inhibits CDKN2B.
The complex of SKP1 + CUL1 + RBX1 inhibits SMAD2/SMAD3/101803787 [SMAD2].
SKI binds the complex of NCOR1 + SKIL + HDAC2/HDAC1 + SIN3A.
The complex of SKI + NCOR1 + SKIL + HDAC2/HDAC1 + SIN3A inhibits SMAD4/119713770 [SMAD4].
FMOD inhibits TGFB2/TGFB3.
LRRC32/NRROS/119717892 [LRRC32] activates TGFB2/TGFB3 by binding.
TGIF1/TGIF2 inhibits SMAD2/SMAD3/101803787 [SMAD2].
EP300/CREBBP induces expression of CDKN2B.
FST inhibits INHBA group (INHBA, INHBB, INHBE, 101803850 [INHBC]).
INHBA group activates ACVR2A/ACVR2B/119715822 [ACVR2B].
INHBA group inhibits TGFB2/TGFB3 and NODAL.
NODAL activates ACVR2A/ACVR2B/119715822 [ACVR2B].
101789646 [LEFTY] inhibits TGFB2/TGFB3 and NODAL.
BAMBI inhibits ACVR1/ACVR1B.
ACVR1/ACVR1B activates SMAD2/SMAD3/101803787 [SMAD2] by phosphorylation.
ACVR1B/ACVR1C activates SMAD2/SMAD3/101803787 [SMAD2] by phosphorylation.
The complex of SMAD4/119713770 [SMAD4] + SMAD2/SMAD3/101803787 [SMAD2] induces expression of PITX2.

[Genes]
101789646: left-right determination factor 2 [K04668]
GREM1 (101789702): gremlin-1 [K23318]
FMOD (101789778): fibromodulin [K08121]
ACVR2A (101789784): activin receptor type-2A isoform X2 [K04670; EC 2.7.11.30]
BMP7 (101789810): bone morphogenetic protein 7 [K16621]
IFNG (101790439): interferon gamma precursor [K04687]
TGIF2 (101790663): homeobox protein TGIF2 isoform X1 [K19553]
ZFYVE16 (101791084): zinc finger FYVE domain-containing protein 16 [K04679]
LEMD3 (101791115): inner nuclear membrane protein Man1 [K19410]
ACVR2B (101791121): activin receptor type-2B [K13596; EC 2.7.11.30]
SMAD6 (101791584): mothers against decapentaplegic homolog 6 [K04677]
RBL1 (101791591): retinoblastoma-like protein 1 isoform X1 [K04681]
LTBP1 (101791663): latent-transforming growth factor beta-binding protein 1 isoform X1 [K19559]
THSD4 (101792001): thrombospondin type-1 domain-containing protein 4 isoform X1 [K23377]
GREM2 (101792191): gremlin-2 [K23318]
BAMBI (101792754): BMP and activin membrane-bound inhibitor homolog [K10162]
RPS6KB1 (101792883): ribosomal protein S6 kinase beta-1 isoform X1 [K04688; EC 2.7.11.1]
CUL1 (101793264): cullin-1 [K03347]
THBS1 (101793322): thrombospondin-1 [K16857]
TFDP1 (101793485): transcription factor Dp-1 isoform X1 [K04683]
HDAC2 (101793506): histone deacetylase 2 [K06067; EC 3.5.1.98]
BMPR2 (101793707): bone morphogenetic protein receptor type-2 [K04671; EC 2.7.11.30]
ACVR1 (101793792): activin receptor type-1 [K04675; EC 2.7.11.30]
NRROS (101794028): transforming growth factor beta activator LRRC33 isoform X1 [K26317]
TGFB2 (101794148): transforming growth factor beta-2 proprotein [K13376]
BMPR1B (101794439): bone morphogenetic protein receptor type-1B [K13578; EC 2.7.11.30]
TGIF1 (101794578): homeobox protein TGIF1 isoform X2 [K19383]
TGFBR2 (101794795): TGF-beta receptor type-2 isoform X1 [K04388; EC 2.7.11.30]
ACVR1C (101794826): activin receptor type-1C isoform X1 [K13568; EC 2.7.11.30]
SMAD5 (101795209): mothers against decapentaplegic homolog 5 [K16790]
TF (101795303): serotransferrin [K14736]
INHBA (101795448): inhibin beta A chain [K04667]
SMAD1 (101795825): mothers against decapentaplegic homolog 1 [K04676]
RBX1 (101796040): LOW QUALITY PROTEIN: E3 ubiquitin-protein ligase RBX1 [K03868; EC 2.3.2.32]
NOG (101796147): noggin [K04658]
EP300 (101796241): histone acetyltransferase p300 [K04498; EC 2.3.1.48]
SIN3A (101796504): paired amphipathic helix protein Sin3a [K11644]
ACVR1B (101796697): activin receptor type-1B [K13567; EC 2.7.11.30]
LRRC32 (101796895): transforming growth factor beta activator LRRC32 [K26316]
101796903: bone morphogenetic protein 2 isoform X1 [K21283]
NEO1 (101797112): neogenin isoform X1 [K06766]
ROCK1 (101797330): rho-associated protein kinase 1 isoform X1 [K04514; EC 2.7.11.39]
RHOA (101797910): transforming protein RhoA [K04513]
FBN1 (101798014): fibrillin-1 isoform X2 [K06825]
NODAL (101798108): nodal homolog [K04666]
TMEM53 (101798583): transmembrane protein 53 [K28359]
BMPR1A (101798636): bone morphogenetic protein receptor type-1A [K04673; EC 2.7.11.30]
BMP5 (101798837): bone morphogenetic protein 5 isoform X1 [K04663]
RGMA (101799588): repulsive guidance molecule A [K23096]
NCOR1 (101799868): nuclear receptor corepressor 1 isoform X1 [K04650]
PPP2CB (101799879): serine/threonine-protein phosphatase 2A catalytic subunit beta isoform [K04382; EC 3.1.3.16]
ID2 (101800033): DNA-binding protein inhibitor ID-2 [K17693]
SMAD9 (101800239): mothers against decapentaplegic homolog 9 isoform X1 [K16791]
MAPK1 (101800319): mitogen-activated protein kinase 1 [K04371; EC 2.7.11.24]
INHBB (101800492): inhibin beta B chain [K22687]
ZFYVE9 (101800651): zinc finger FYVE domain-containing protein 9 [K04679]
SKI (101800741): ski oncogene [K26503]
CREBBP (101800809): LOW QUALITY PROTEIN: CREB-binding protein [K04498; EC 2.3.1.48]
E2F4 (101801194): transcription factor E2F4 isoform X1 [K04682]
SMAD3 (101801230): mothers against decapentaplegic homolog 3 isoform X2 [K23605]
ID3 (101801233): LOW QUALITY PROTEIN: DNA-binding protein inhibitor ID-3 [K17694]
SMURF1 (101801328): E3 ubiquitin-protein ligase SMURF1 isoform X1 [K04678; EC 2.3.2.26]
SKIL (101801454): ski-like protein [K18499]
RGMB (101801481): RGM domain family member B [K06847]
101801641: LOW QUALITY PROTEIN: TGF-beta receptor type-2-like [K04388; EC 2.7.11.30]
DCN (101801962): decorin [K04660]
AMH (101802068): muellerian-inhibiting factor precursor [K04665]
TGFB3 (101802287): transforming growth factor beta-3 proprotein [K13377]
E2F5 (101802339): transcription factor E2F5 isoform X2 [K04682]
NBL1 (101802543): neuroblastoma suppressor of tumorigenicity 1 isoform X1 [K19558]
FST (101802885): follistatin isoform X1 [K04661]
TFRC (101803068): transferrin receptor protein 1 [K06503]
BMP4 (101803077): bone morphogenetic protein 4 precursor [K04662]
PPP2CA (101803206): serine/threonine-protein phosphatase 2A catalytic subunit alpha isoform [K04382; EC 3.1.3.16]
MYC (101803370): myc proto-oncogene protein [K04377]
SKP1 (101803413): LOW QUALITY PROTEIN: S-phase kinase-associated protein 1 [K03094]
PITX2 (101803434): pituitary homeobox 2 isoform X1 [K04686]
101803787: mothers against decapentaplegic homolog 2 isoform X1 [K04500]
101803850: inhibin beta C chain [K22688]
SMURF2 (101803883): E3 ubiquitin-protein ligase SMURF2 isoform X2 [K04678; EC 2.3.2.26]
BMP6 (101804730): bone morphogenetic protein 6 [K16620]
BMP8A (101804736): bone morphogenetic protein 8A isoform X1 [K16622]
GDF5 (101805266): growth/differentiation factor 5 [K04664]
SMAD4 (101805274): mothers against decapentaplegic homolog 4 [K04501]
TGFBR1 (101805328): TGF-beta receptor type-1 isoform X1 [K04674; EC 2.7.11.30]
SMAD2 (101805334): mothers against decapentaplegic homolog 2 isoform X1 [K04500]
BMP2 (106016176): bone morphogenetic protein 2 [K21283]
106017909: bone morphogenetic protein 2 [K21283]
GDF6 (106020640): LOW QUALITY PROTEIN: growth/differentiation factor 6 [K20012]
GDF7 (110351557): growth/differentiation factor 7 [K20013]
110352107: mothers against decapentaplegic homolog 7 isoform X1 [K19631]
INHBE (113839982): inhibin beta E chain [K22689]
CDKN2B (113840168): cyclin-dependent kinase 4 inhibitor B [K04685]
ID4 (113842708): DNA-binding protein inhibitor ID-4 isoform X1 [K17695]
113845281: noggin-2-like [K04658]
HDAC1 (119713656): histone deacetylase 1 [K06067; EC 3.5.1.98]
119713770: mothers against decapentaplegic homolog 4-like isoform X1 [K04501]
119713790: mothers against decapentaplegic homolog 6 [K04677]
HJV (119713791): hemojuvelin [K23100]
SMAD7 (119714373): mothers against decapentaplegic homolog 7 isoform X1 [K19631]
119715822: activin receptor type-2B [K13596; EC 2.7.11.30]
119716123: TGF-beta receptor type-1 [K04674; EC 2.7.11.30]
RPS6KB2 (119717128): ribosomal protein S6 kinase beta-2 isoform X1 [K04688; EC 2.7.11.1]
CHRD (119717717): chordin isoform X1 [K04657]
119717892: transforming growth factor beta activator LRRC32-like [K26316]

[Compounds on the reference map, across all species]
Fe3+

Name of this pathway: TGF-beta signaling pathway - Anas platyrhynchos (mallard)
KEGG pathway apla04350
Class: Environmental Information Processing > Signal transduction

The transforming growth factor-beta (TGF-beta) family members, which include TGF-betas, activins and bone morphogenetic proteins (BMPs), are structurally related secreted cytokines found in species ranging from worms and insects to mammals. A wide spectrum of cellular functions such as proliferation, apoptosis, differentiation and migration are regulated by TGF-beta family members. TGF-beta family member binds to the Type II receptor and recruits Type I, whereby Type II receptor phosphorylates and activates Type I. The Type I receptor, in turn, phosphorylates receptor-activated Smads ( R-Smads: Smad1, Smad2, Smad3, Smad5, and Smad8). Once phosphorylated, R-Smads associate with the co-mediator Smad, Smad4, and the heteromeric complex then translocates into the nucleus. In the nucleus, Smad complexes activate specific genes through cooperative interactions with other DNA-binding and coactivator (or co-repressor) proteins.

[Related pathways]
MAPK signaling pathway; Cell cycle; Ubiquitin mediated proteolysis; Apoptosis
